Methylglyoxal degradation in Pseudomonas endophytica

Class: Secondary metabolite metabolism. Proteins placed by automatic annotation (unreviewed entries).

Sub-pathway: (R)-lactate from methylglyoxal
Step 1 of 2: lactoylglutathione lyase (EC 4.4.1.5). Genes: AQS70_15675 (A0A0Q0WXD7)
  (R)-S-lactoylglutathione = methylglyoxal + glutathione [RHEA:19069]
Step 2 of 2: hydroxyacylglutathione hydrolase (EC 3.1.2.6). Genes: gloB (AQS70_01595, A0A0Q1CHL7)
  an S-(2-hydroxyacyl)glutathione + H2O = a 2-hydroxy carboxylate + glutathione + H(+) [RHEA:21864]
